One subsystem of Path2Models BMID000000141879, a genome-scale metabolic model of Psychrobacter cryohalolentis (strain K5): 10 reactions and 24 genes.
The model assigns no subsystems; reactions are grouped by the KEGG pathway of their KEGG reaction, so a group may be only a fragment of its pathway. Arrows are two-way because the pipeline did not curate directions.

1. (S)-3-Hydroxybutanoyl-CoA hydro-lyase, EC 4.2.1.-, 4.2.1.116, 4.2.1.17, 4.2.1.55
   H2O + crotonoyl-CoA(4-) ⇌ (S)-3-hydroxybutanoyl-CoA(4-)  (intracellular)
   Genes: PCRYO_RS07850 or fadB or MetaCyc_GHE9_777_MONOMER or MetaCyc_GHE9_1051_MONOMER or MetaCyc_GHE9_1545_MONOMER

2. (S)-3-Hydroxybutanoyl-CoA:NAD+ oxidoreductase, EC 1.1.1.157, 1.1.1.211, 1.1.1.35
   H(+) + NADH(2-) + acetoacetyl-CoA(4-) ⇌ (S)-3-hydroxybutanoyl-CoA(4-) + NAD(+)  (intracellular)
   Genes: PCRYO_RS07850 or fadB or PCRYO_RS06335

3. 4-Trimethylammoniobutanal:NAD+ 1-oxidoreductase, EC 1.2.1.3, 1.2.1.47
   H2O + NAD(+) + 4-trimethylammoniobutanal ⇌ 2 H(+) + NADH(2-) + 4-(trimethylammonio)butanoate  (intracellular)
   Genes: amaB or PCRYO_RS05235 or PCRYO_RS06240 or PCRYO_RS09275 or exaC

4. Butanoyl-CoA:(acceptor) 2,3-oxidoreductase, EC 1.3.1.44, 1.3.8.1, 1.3.99.2
   H(+) + NADH(2-) + crotonoyl-CoA(4-) ⇌ butanoyl-CoA + NAD(+)  (intracellular)
   Genes: PCRYO_RS04455 or PCRYO_RS10835

5. N6-(L-1,3-Dicarboxypropyl)-L-lysine:NAD+ oxidoreductase, EC 1.5.1.9
   H2O + L-saccharopine + NAD(+) ⇌ H(+) + NADH(2-) + allysine zwitterion + L-glutamate  (intracellular)
   Genes: MetaCyc_GHE9_141_MONOMER or MetaCyc_GHE9_1532_MONOMER

6. Acetyl-CoA:acetyl-CoA C-acetyltransferase, EC 2.3.1.16, 2.3.1.9
   CoA + acetoacetyl-CoA(4-) ⇌ 2 acetyl-CoA(4-)  (intracellular)
   Genes: PCRYO_RS01455 or PCRYO_RS05500 or PCRYO_RS06340 or pcaF or PCRYO_RS07845

7. 2-Oxoadipate:lipoamde 2-oxidoreductase(decarboxylating and acceptor-succinylating), EC 1.2.4.2
   2 H(+) + 2-oxoadipate(2-) + Enzyme N6-(lipoyl)lysine ⇌ CO(2) + [Dihydrolipoyllysine-residue succinyltransferase] S-glutaryldihydrolipoyllysine  (intracellular)
   Genes: PCRYO_RS00570

8. Glutaryl-CoA:dihydrolipoamide S-succinyltransferase, EC 2.3.1.61
   dihydrolipoylprotein + glutaryl-CoA(5-) ⇌ CoA + [Dihydrolipoyllysine-residue succinyltransferase] S-glutaryldihydrolipoyllysine  (intracellular)
   Genes: odhB

9. Glutaryl-CoA:(acceptor) 2,3-oxidoreductase (decarboxylating), EC 1.3.8.6, 1.3.99.7
   CO(2) + crotonoyl-CoA(4-) + a reduced electron-transfer flavoprotein ⇌ Electron-transferring flavoprotein + glutaryl-CoA(5-)  (intracellular)
   Genes: PCRYO_RS04230

10. L-Lysine 2,3-aminomutase, EC 5.4.3.2
   L-lysinium(1+) ⇌ (3S)-3,6-diammoniohexanoate  (intracellular)
   Genes: epmB

Genes: PCRYO_RS07850, fadB, PCRYO_RS06335, MetaCyc_GHE9_777_MONOMER, MetaCyc_GHE9_1051_MONOMER, MetaCyc_GHE9_1545_MONOMER, PCRYO_RS01455, PCRYO_RS05500, PCRYO_RS06340, pcaF, PCRYO_RS07845, PCRYO_RS00570, PCRYO_RS04230, epmB, amaB, PCRYO_RS05235, PCRYO_RS06240, PCRYO_RS09275, exaC, odhB, PCRYO_RS04455, PCRYO_RS10835, MetaCyc_GHE9_141_MONOMER, MetaCyc_GHE9_1532_MONOMER

Subsystem: Lysine degradation